Organism: Thiopseudomonas denitrificans. Proteins placed by automatic annotation (unreviewed entries).

Sub-pathway: L-threonine from L-aspartate
Step 1 of 5: aspartate kinase (EC 2.7.2.4). Genes: DFQ45_102217 (A0A4R6U419), DFQ45_10817 (A0A4V3D4R3)
  L-aspartate + ATP = 4-phospho-L-aspartate + ADP [RHEA:23776]
Step 2 of 5: aspartate-semialdehyde dehydrogenase (EC 1.2.1.11). Genes: DFQ45_101275 (A0A4R6U1E8)
  L-aspartate 4-semialdehyde + phosphate + NADP(+) = 4-phospho-L-aspartate + NADPH + H(+) [RHEA:24284]
Step 3 of 5: homoserine dehydrogenase (EC 1.1.1.3). Genes: DFQ45_104184 (A0A4R6U6E9)
  L-homoserine + NAD(+) = L-aspartate 4-semialdehyde + NADH + H(+) [RHEA:15757]
Step 5 of 5: threonine synthase (EC 4.2.3.1). Genes: DFQ45_104185 (A0A4R6U2K4)
  O-phospho-L-homoserine + H2O = L-threonine + phosphate [RHEA:10840]

Pathway: L-threonine biosynthesis (amino-acid biosynthesis) in Thiopseudomonas denitrificans.
